Pathway: Ribosome - Echinicola soli
KEGG pathway echi03010
Organism: Echinicola soli (Prokaryotes > Bacteria > Bacteroidota > Echinicola)
Derived from the reference map by orthology, which does not show that the pathway is active here.
Only part of this genome's gene assignments is listed here.
Class: Genetic Information Processing > Translation

Genes
  FKX85_01295: 50S ribosomal protein L10 [K02864]
  rplK (FKX85_01305): large subunit ribosomal protein L11 [K02867]
  rplM (FKX85_00225): 50S ribosomal protein L13 [K02871]
  rplN (FKX85_01200): large subunit ribosomal protein L14 [K02874]
  rplP (FKX85_01215): large subunit ribosomal protein L16 [K02878]
  rplT (FKX85_16305): large subunit ribosomal protein L20 [K02887]
  rplU (FKX85_08600): large subunit ribosomal protein L21 [K02888]
  rpmD (FKX85_01160): large subunit ribosomal protein L30 [K02907]
  rpmF (FKX85_00925): large subunit ribosomal protein L32 [K02911]
  rpmG (FKX85_02535): large subunit ribosomal protein L33 [K02913]
  FKX85_08650: 50S ribosomal protein L34 [K02914]
  rpmI (FKX85_16310): large subunit ribosomal protein L35 [K02916]
  rplD (FKX85_01245): large subunit ribosomal protein L4 [K02926]
  rplE (FKX85_01190): large subunit ribosomal protein L5 [K02931]
  rpsK (FKX85_01125): small subunit ribosomal protein S11 [K02948]
  FKX85_01270: 30S ribosomal protein S12 [K02950]
  rpsM (FKX85_01130): small subunit ribosomal protein S13 [K02952]
  rpsN (FKX85_01185): small subunit ribosomal protein S14 [K02954]
  rpsO (FKX85_16285): small subunit ribosomal protein S15 [K02956]
  rpsQ (FKX85_01205): small subunit ribosomal protein S17 [K02961]
  rpsR (FKX85_11280): small subunit ribosomal protein S18 [K02963]
  rpsS (FKX85_01230): small subunit ribosomal protein S19 [K02965]
  rpsB (FKX85_00235): small subunit ribosomal protein S2 [K02967]
  rpsC (FKX85_01220): small subunit ribosomal protein S3 [K02982]
  rpsD (FKX85_01120): small subunit ribosomal protein S4 [K02986]
  rpsG (FKX85_01265): small subunit ribosomal protein S7 [K02992]
  rpsH (FKX85_01180): small subunit ribosomal protein S8 [K02994]
  rpsI (FKX85_00230): small subunit ribosomal protein S9 [K02996]
